# Circadian rhythm - fly - Poeciliopsis prolifica (blackstripe livebearer)
KEGG pathway pprl04711
Organism: Poeciliopsis prolifica (blackstripe livebearer) (Eukaryotes > Animals > Fishes > other Teleostei)
Genes are placed on KEGG's reference pathway by orthology. The organism may not use every step.
Class: Organismal Systems > Environmental adaptation

Interactions and regulation (reference wiring, genes placed by orthology):
  csnk1e/129363846 [CSNK1E] phosphorylates per2/129359270 [PER2].
  per2/129359270 [PER2] activates the complex of csnk1e/129363846 [CSNK1E] + per2/129359270 [PER2].
  The complex of csnk1e/129363846 [CSNK1E] + per2/129359270 [PER2] changes state to the complex of csnk1e/129363846 [CSNK1E] + per2/129359270 [PER2].
  The complex of csnk1e/129363846 [CSNK1E] + per2/129359270 [PER2] changes state to the complex of csnk1e/129363846 [CSNK1E] + per2/129359270 [PER2].
  The complex of csnk1e/129363846 [CSNK1E] + per2/129359270 [PER2] inhibits the complex of bmal1a/129376199 [ARNTL] + clocka.
  The complex of bmal1a/129376199 [ARNTL] + clocka induces expression of per2/129359270 [PER2] and dbpb group (dbpb, hlfa, dbpa, 129368137 [HLF]).
  dbpb group induces expression of clocka and bmal1a/129376199 [ARNTL].
  The complex of lsm12b + atxn2/atxn2l indirectly activates per2/129359270 [PER2].

Genes:
  clocka (129376630): circadian locomoter output cycles kaput protein [K02223; EC 2.3.1.48]
  bmal1a (129361525): aryl hydrocarbon receptor nuclear translocator-like protein 1 [K02296]
  129376199: aryl hydrocarbon receptor nuclear translocator-like protein 1 [K02296]
  129359270: period circadian protein 2 [K02633]
  per2 (129361857): period circadian protein 2 [K02633]
  gsk3ba (129360974): glycogen synthase kinase-3 beta isoform X1 [K03083; EC 2.7.11.26]
  129363846: casein kinase I [K08960; EC 2.7.11.1]
  csnk1e (129377874): casein kinase I isoform X1 [K08960; EC 2.7.11.1]
  129368137: hepatic leukemia factor [K09057]
  dbpb (129371118): hepatic leukemia factor [K09057]
  hlfa (129373711): hepatic leukemia factor [K09057]
  dbpa (129375843): hepatic leukemia factor [K09057]
  atxn2 (129365684): ataxin-2 [K23625]
  atxn2l (129377835): ataxin-2 [K23625]
  lsm12b (129368192): protein LSM12 [K23643]
